A KEGG organism pathway
Organism: Actinoallomurus sp. NBC_01490 (Prokaryotes > Bacteria > Actinomycetota > Actinoallomurus)
Derived from the reference map by orthology, which does not show that the pathway is active here.

Reactions:
4-Keto-anhydrotetracycline <=> 4-Amino-anhydrotetracycline (R09197). Catalysed by aminotransferase: dapC (OG417_43020).
Tetracycline => Chlortetracycline. Tetracycline + FADH2 + Cl- + Oxygen + H+ <=> Chlortetracycline + FAD + 2 H2O (R11478, EC 1.14.19.49). Catalysed by tetracycline 7-halogenase / FADH2 O2-dependent halogenase: OG417_42950.

Other genes on the map:
OG417_42925: flavin reductase family protein [K21297; EC 1.5.1.36]

Name of this pathway: Biosynthesis of type II polyketide products - Actinoallomurus sp. NBC_01490
KEGG pathway actq01057
Class: Metabolism > Metabolism of terpenoids and polyketides
